# Cell cycle organisation > DNA replication > preinitiation > MCM replicative DNA helicase complex

Organism: Fragaria vesca
Source: MapMan bin assignment (PLAZA 5.0)

Cell cycle organisation > DNA replication > preinitiation > MCM replicative DNA helicase complex > component MCM2 (1):
FvH4_4g22180

Cell cycle organisation > DNA replication > preinitiation > MCM replicative DNA helicase complex > component MCM3 (1):
- FvH4_3g05860

Cell cycle organisation > DNA replication > preinitiation > MCM replicative DNA helicase complex > component MCM4 (1):
- FvH4_2g09990

Cell cycle organisation > DNA replication > preinitiation > MCM replicative DNA helicase complex > component MCM5 (1):
FvH4_1g01490

Cell cycle organisation > DNA replication > preinitiation > MCM replicative DNA helicase complex > component MCM6 (1):
- FvH4_3g13360

Cell cycle organisation > DNA replication > preinitiation > MCM replicative DNA helicase complex > component MCM7 (1):
- FvH4_5g39230

Cell cycle organisation > DNA replication > preinitiation > MCM replicative DNA helicase complex > associated component ETG1 (1):
FvH4_7g25850

Cell cycle organisation > DNA replication > preinitiation > MCM replicative DNA helicase complex > associated component BICE1 (1):
FvH4_2g14961

Identifier: 13.2.1.2
Parent bin: Cell cycle organisation > DNA replication > preinitiation
Child terms with annotated genes: Cell cycle organisation > DNA replication > preinitiation > MCM replicative DNA helicase complex > component MCM2 (1); Cell cycle organisation > DNA replication > preinitiation > MCM replicative DNA helicase complex > component MCM3 (1); Cell cycle organisation > DNA replication > preinitiation > MCM replicative DNA helicase complex > component MCM4 (1); Cell cycle organisation > DNA replication > preinitiation > MCM replicative DNA helicase complex > component MCM5 (1); Cell cycle organisation > DNA replication > preinitiation > MCM replicative DNA helicase complex > component MCM6 (1); Cell cycle organisation > DNA replication > preinitiation > MCM replicative DNA helicase complex > component MCM7 (1); Cell cycle organisation > DNA replication > preinitiation > MCM replicative DNA helicase complex > associated component ETG1 (1); Cell cycle organisation > DNA replication > preinitiation > MCM replicative DNA helicase complex > associated component BICE1 (1)
